TRNA-queuosine biosynthesis in Microcystis panniformis FACHB-1757

Class: tRNA modification. Proteins placed by automatic annotation (unreviewed entries).

Member: preQ1 synthase (EC 1.7.1.13). Genes: queF (VL20_5528, A0A0K1S889)
  7-aminomethyl-7-carbaguanine + 2 NADP(+) = 7-cyano-7-carbaguanine + 2 NADPH + 3 H(+) [RHEA:13409]
Member: tRNA-guanosine(34) preQ1 transglycosylase (EC 2.4.2.29). Genes: tgt (VL20_5885, A0A0K1S9L3)
  7-aminomethyl-7-carbaguanine + guanosine(34) in tRNA = 7-aminomethyl-7-carbaguanosine(34) in tRNA + guanine [RHEA:24104]
Member: S-adenosylmethionine:tRNA ribosyltransferase-isomerase (EC 2.4.99.17). Genes: queA (VL20_660, A0A0K1RVD7)
  7-aminomethyl-7-carbaguanosine(34) in tRNA + S-adenosyl-L-methionine = epoxyqueuosine(34) in tRNA + adenine + L-methionine + 2 H(+) [RHEA:32155]
Member: epoxyqueuosine reductase (EC 1.17.99.6). Genes: queG (VL20_5848, A0A0K1S9H8)
  epoxyqueuosine(34) in tRNA + AH2 = queuosine(34) in tRNA + A + H2O [RHEA:32159]
